NAD(+) biosynthesis in Campylobacter iguaniorum

Class: Cofactor biosynthesis. Proteins placed by automatic annotation (unreviewed entries).

Sub-pathway: nicotinate D-ribonucleotide from nicotinate
Step 1 of 1: nicotinate phosphoribosyltransferase (EC 6.3.4.21). Genes: pncBI (CIG1485E_0901, A0A076FFY9)
  5-phospho-alpha-D-ribose 1-diphosphate + nicotinate + ATP + H2O = nicotinate beta-D-ribonucleotide + ADP + phosphate + diphosphate [RHEA:36163]

Sub-pathway: deamido-NAD(+) from nicotinate D-ribonucleotide
Step 1 of 1: nicotinate-nucleotide adenylyltransferase (EC 2.7.7.18). Genes: nadD (CIG1485E_1427, A0A076FAK2)
  nicotinate beta-D-ribonucleotide + ATP + H(+) = deamido-NAD(+) + diphosphate [RHEA:22860]

Sub-pathway: NAD(+) from deamido-NAD(+) (ammonia route)
Step 1 of 1: NAD(+) synthase (EC 6.3.1.5). Genes: nadE (CIG1485E_1124, A0A076FBB1)
  deamido-NAD(+) + NH4(+) + ATP = AMP + diphosphate + NAD(+) + H(+) [RHEA:21188]

Not placed at a step:
Other members. Genes: nadA (CIG1485E_1054, A0A076F9J9)
